# Cationic antimicrobial peptide (CAMP) resistance - Pseudomonas coronafaciens pv. oryzae
KEGG pathway pcof01503
Organism: Pseudomonas coronafaciens pv. oryzae (Prokaryotes > Bacteria > other Gammaproteobacteria > Pseudomonas)
Projected from a reference pathway through KEGG orthologs, so not all of it need apply to this organism.
Class: Human Diseases > Drug resistance: antimicrobial

Interactions and regulation (reference wiring, genes placed by orthology)
- Key: -> activation, -| inhibition, => induced expression, =| repressed expression, --- binding, -+- dissociation, ..> indirect effect, -/- lost interaction, ... state change.
- C18G peptide -> POR16_06720 [phoQ]
- POR16_06720 [phoQ] -> POR16_06715 [phoP]
- POR16_06715 [phoP] => arnB; arnC; arnA; POR16_12510 [arnD]; arnT; POR16_12520 [arnE]; arnF
- POR16_14150 [prtC] -| LL-37
- POR16_07310 [cpxR] => POR16_02560 [amiABC]/POR16_25000 [amiABC]; POR16_05550 [degP]; POR16_01010 [dsbA]
- POR16_05305 [acrA] --- POR16_05300 [acrB]
- the complex of POR16_05305 [acrA] + POR16_05300 [acrB] --- POR16_02405 [tolC]/POR16_13745 [tolC]/POR16_14210 [tolC]
- lpxA -> KDO2-lipid A

Genes
- POR16_06720: HAMP domain-containing protein [K07637; EC 2.7.13.3]
- POR16_06715: response regulator [K07660]
- arnB (POR16_12495): UDP-4-amino-4-deoxy-L-arabinose aminotransferase [K07806; EC 2.6.1.87]
- arnC (POR16_12500): undecaprenyl-phosphate 4-deoxy-4-formamido-L-arabinose transferase [K10012; EC 2.4.2.53]
- arnA (POR16_12505): bifunctional UDP-4-amino-4-deoxy-L-arabinose formyltransferase/UDP-glucuronic acid oxidase ArnA [K10011; EC 2.1.2.13, 1.1.1.305]
- POR16_12510: 4-deoxy-4-formamido-L-arabinose-phosphoundecaprenol deformylase [K13014; EC 3.5.1.-]
- arnT (POR16_12515): lipid IV(A) 4-amino-4-deoxy-L-arabinosyltransferase [K07264; EC 2.4.2.43]
- POR16_12520: EamA family transporter [K12962]
- arnF (POR16_12525): 4-amino-4-deoxy-L-arabinose-phosphoundecaprenol flippase subunit ArnF [K12963]
- POR16_16920: phosphoethanolamine--lipid
- POR16_14150: matrixin family metalloprotease [K01406; EC 3.4.24.40]
- POR16_07310: response regulator [K07662]
- POR16_02560: AMIN domain-containing protein [K01448; EC 3.5.1.28]
- POR16_25000: AMIN domain-containing protein [K01448; EC 3.5.1.28]
- POR16_05550: Do family serine endopeptidase [K04771; EC 3.4.21.107]
- POR16_01010: thioredoxin domain-containing protein [K03673; EC 1.8.4.15]
- POR16_06230: peptidylprolyl isomerase
- POR16_05305: efflux RND transporter periplasmic adaptor subunit [K03585]
- POR16_05300: efflux RND transporter permease subunit [K18138]
- POR16_02405: TolC family outer membrane protein [K12340]
- POR16_13745: TolC family outer membrane protein [K12340]
- POR16_14210: TolC family outer membrane protein [K12340]
- lpxA (POR16_17455): acyl-ACP--UDP-N-acetylglucosamine O-acyltransferase [K00677; EC 2.3.1.129]
- mprF (POR16_17250): bifunctional lysylphosphatidylglycerol flippase/synthetase MprF [K14205; EC 2.3.2.3]
